Organism: Archaeoglobus fulgidus DSM 4304. Proteins placed by automatic annotation (unreviewed entries).

Member: 2-(3-amino-3-carboxypropyl)histidine synthase (EC 2.5.1.108). Genes: AF_1803 (O28472)
  L-histidyl-[translation elongation factor 2] + S-adenosyl-L-methionine = 2-[(3S)-amino-3-carboxypropyl]-L-histidyl-[translation elongation factor 2] + S-methyl-5'-thioadenosine + H(+) [RHEA:36783]

Pathway: peptidyl-diphthamide biosynthesis (protein modification) in Archaeoglobus fulgidus DSM 4304.
